Gluconeogenesis in Dinothrombium tinctorium

Class: Carbohydrate biosynthesis. Proteins placed by automatic annotation (unreviewed entries).

Member: fructose-bisphosphatase (EC 3.1.3.11). Genes: B4U79_12216 (A0A3S3QHS1)
  beta-D-fructose 1,6-bisphosphate + H2O = beta-D-fructose 6-phosphate + phosphate [RHEA:11064]
Member: triose-phosphate isomerase (EC 5.3.1.1). Genes: B4U79_12861 (A0A3S3P3L4), B4U79_02380 (A0A3S3PWG1)
  D-glyceraldehyde 3-phosphate = dihydroxyacetone phosphate [RHEA:18585]
Member: pyruvate carboxylase (EC 6.4.1.1). Genes: B4U79_08038 (A0A3S3RK29)
  hydrogencarbonate + pyruvate + ATP = oxaloacetate + ADP + phosphate + H(+) [RHEA:20844]
Other members. Genes: B4U79_17065 (A0A3S3PEE5), B4U79_17152 (A0A3S3PVQ0), B4U79_17597 (A0A443R5R8)
